# Protein homeostasis > proteolysis > metallopeptidase activities > M3-class metalloprotease

Organism: Saccharum spontaneum
Source: MapMan bin assignment (PLAZA 5.0)

Genes assigned to this bin (13):
Sspon.03G0028660-1B, Sspon.08G0003350-4D, Sspon.04G0021470-2D, Sspon.04G0021470-1P, Sspon.04G0021470-2P, Sspon.04G0028100-1B, Sspon.08G0003350-3C, Sspon.04G0028100-2C, Sspon.03G0028660-1P, Sspon.04G0021470-1T, Sspon.04G0021470-3P, Sspon.03G0028660-3D, Sspon.04G0021470-1B

Identifier: 19.4.5.1
Parent bin: Protein homeostasis > proteolysis > metallopeptidase activities
